AGORA2 Lactobacillus buchneri CD034: Pyrimidine synthesis
Organism: Lactobacillus buchneri CD034
22 reactions and 19 genes.
Reactions are grouped by the subsystem they have in other AGORA2 strains.

1. Carbamoyl-Phosphate Synthase (Glutamine-Hydrolysing) (CBPS), EC 6.3.5.5
   2 ATP + L-glutamine + H2O + Bicarbonate -> 2 ADP + Carbamoyl phosphate + L-glutamate + 2 H+ + phosphate  (cytoplasm)
   Genes: 1071400.3.1175_4.peg or 1071400.3.1176_1.peg or 1071400.3.304_1.peg or 1071400.3.305_4.peg
   Rhea 18636; KEGG R00575; MetaNetX MNXR96485

2. aspartate carbamoyltransferase (ASPCT), EC 2.1.3.2
   L-aspartate + Carbamoyl phosphate -> N-Carbamoyl-L-aspartate + H+ + phosphate  (cytoplasm)
   Genes: 1071400.3.306_5.peg
   Rhea 20016; KEGG R01397; MetaNetX MNXR96080

3. Dihydroorotase (DHORTS), EC 3.5.2.3
   (S)-dihydroorotate + H2O <-> N-Carbamoyl-L-aspartate + H+  (cytoplasm)
   Genes: 1071400.3.307_6.peg
   Rhea 24299; KEGG R01993; MetaNetX MNXR97428

4. CTP Synthase (Glutamine) (CTPS2), EC 6.3.4.2
   ATP + L-glutamine + H2O + UTP -> ADP + CTP + L-glutamate + 2 H+ + phosphate  (cytoplasm)
   Genes: 1071400.3.1584_19.peg
   Rhea 26429; KEGG R00573; MetaNetX MNXR96945

5. Fumarate dependent DHORD (DHORDfum), EC 1.3.98.1
   (S)-dihydroorotate + Fumarate -> Orotate + Succinate  (cytoplasm)
   Genes: 1071400.3.415_9.peg

6. Orotidine-5-phosphate pyrophosphate phosphoribosyltransferase (OROTPT), EC 2.4.2.10
   Orotate + 5-Phospho-alpha-D-ribose 1-diphosphate -> Orotidine 5-phosphate + Diphosphate  (cytoplasm)
   Genes: 1071400.3.414_13.peg
   MetaNetX MNXR69599

7. Orotidine-5-Phosphate Decarboxylase (OMPDC), EC 4.1.1.23
   H+ + Orotidine 5-phosphate -> CO2 + UMP  (cytoplasm)
   Genes: 1071400.3.413_14.peg
   Rhea 11599; KEGG R00965; MetaNetX MNXR102190

8. Uridine Kinase (ATP:Uridine) (URIK1), EC 2.7.1.213, 2.7.1.48
   ATP + Uridine -> ADP + H+ + UMP  (cytoplasm)
   Genes: LBUCD034_RS06390 or WP_014940026.1
   KEGG R00964; MetaNetX MNXR105162

9. cytidine kinase (dCTP:Cytidine) (URIK10), EC 2.7.1.48
   Cytidine + dCTP -> CMP + dCDP + H+  (cytoplasm)
   Genes: LBUCD034_RS06390
   MetaNetX MNXR73903

10. cytidine kinase (dUTP:Cytidine) (URIK11), EC 2.7.1.48
   Cytidine + dUTP -> CMP + dUDP + H+  (cytoplasm)
   Genes: LBUCD034_RS06390
   MetaNetX MNXR73904

11. cytidine kinase (dATP:Cytidine) (URIK12), EC 2.7.1.48
   Cytidine + dATP -> CMP + dADP + H+  (cytoplasm)
   Genes: LBUCD034_RS06390
   MetaNetX MNXR59265

12. cytidine kinase (dGTP:Cytidine) (URIK13), EC 2.7.1.48
   Cytidine + dGTP -> CMP + dGDP + H+  (cytoplasm)
   Genes: LBUCD034_RS06390
   MetaNetX MNXR73843

13. cytidine kinase (dTTP:Cytidine) (URIK14), EC 2.7.1.48
   Cytidine + dTTP -> CMP + dTDP + H+  (cytoplasm)
   Genes: LBUCD034_RS06390
   MetaNetX MNXR73844

14. uridine kinase (GTP:Uridine) (URIK2), EC 2.7.1.48
   GTP + Uridine -> GDP + H+ + UMP  (cytoplasm)
   Genes: LBUCD034_RS06390 or WP_014940026.1
   KEGG R00968; MetaNetX MNXR105163

15. uridine kinase (ITP:Uridine) (URIK3), EC 2.7.1.48
   ITP(3-) + Uridine -> H+ + IDP(3-) + UMP  (cytoplasm)
   Genes: LBUCD034_RS06390 or WP_014940026.1
   KEGG R00970; MetaNetX MNXR105164

16. uridine kinase (UTP:Uridine) (URIK4), EC 2.7.1.48
   Uridine + UTP -> H+ + UDP + UMP  (cytoplasm)
   Genes: LBUCD034_RS06390
   MetaNetX MNXR73712

17. uridine kinase (dCTP:Uridine) (URIK5), EC 2.7.1.48
   dCTP + Uridine -> dCDP + H+ + UMP  (cytoplasm)
   Genes: LBUCD034_RS06390
   MetaNetX MNXR73895

18. uridine kinase (dUTP:Uridine) (URIK6), EC 2.7.1.48
   dUTP + Uridine -> dUDP + H+ + UMP  (cytoplasm)
   Genes: LBUCD034_RS06390
   MetaNetX MNXR73896

19. uridine kinase (dATP:Uridine) (URIK7), EC 2.7.1.48
   dATP + Uridine -> dADP + H+ + UMP  (cytoplasm)
   Genes: LBUCD034_RS06390
   MetaNetX MNXR59266

20. uridine kinase (dGTP:Uridine) (URIK8), EC 2.7.1.48
   dGTP + Uridine -> dGDP + H+ + UMP  (cytoplasm)
   Genes: LBUCD034_RS06390
   MetaNetX MNXR73814

21. uridine kinase (dTTP:Uridine) (URIK9), EC 2.7.1.48
   dTTP + Uridine -> dTDP + H+ + UMP  (cytoplasm)
   Genes: LBUCD034_RS06390
   MetaNetX MNXR73845

22. yUMP synthetase (YUMPS), EC 4.2.1.70
   alpha-D-Ribose 5-phosphate + uracil <-> H2O + Pseudouridine 5-phosphate  (cytoplasm)
   Genes: ((truA [WP_041805959.1] or LBUCD034_RS08605) and LBUCD034_RS05465) or unknown genes and (LBUCD034_RS05705 or KE627_RS11275 [WP_014939933.1]) and (LBUCD034_RS05950 or LBUCD034_RS10805) and unknown gene)
   MetaNetX MNXR70083

Genes: 1071400.3.306_5.peg, 1071400.3.1175_4.peg, 1071400.3.1176_1.peg, 1071400.3.304_1.peg, 1071400.3.305_4.peg, 1071400.3.1584_19.peg, 1071400.3.415_9.peg, 1071400.3.307_6.peg, 1071400.3.413_14.peg, 1071400.3.414_13.peg, LBUCD034_RS06390, WP_014940026.1, truA, LBUCD034_RS08605, LBUCD034_RS05465, LBUCD034_RS05705, KE627_RS11275, LBUCD034_RS05950, LBUCD034_RS10805